Organism: Duganella vulcania. Proteins placed by automatic annotation (unreviewed entries).

Sub-pathway: L-homocysteine from S-adenosyl-L-homocysteine
Step 1 of 1: adenosylhomocysteinase (EC 3.13.2.1). Genes: ahcY (GTP81_24310, A0A845HQY3)
  S-adenosyl-L-homocysteine + H2O = L-homocysteine + adenosine [RHEA:21708]

Pathway: L-homocysteine biosynthesis (amino-acid biosynthesis) in Duganella vulcania.
